A KEGG organism pathway
Organism: Halobacteriovorax sp. BALOs_7 (Prokaryotes > Bacteria > Bdellovibrionota > Halobacteriovorax)
Derived from the reference map by orthology, which does not show that the pathway is active here.

Reactions
  4-Aminobutanoate <=> Succinate semialdehyde. 4-Aminobutanoate + 2-Oxoglutarate <=> Succinate semialdehyde + L-Glutamate (R01648, EC 2.6.1.19). Catalysed by 4-aminobutyrate aminotransferase / (S)-3-amino-2-methylpropionate transaminase / 5-aminovalerate transaminase: gabT (BALOs_2965).
  L-Glutamate <=> Ammonia + 2-Oxoglutarate. L-Glutamate + NAD+ + H2O <=> 2-Oxoglutarate + Ammonia + NADH + H+ (R00243, EC 1.4.1.3). Catalysed by glutamate dehydrogenase (NAD(P)+): BALOs_2710.
  L-Glutamate <=> Ammonia + 2-Oxoglutarate. L-Glutamate + NADP+ + H2O <=> 2-Oxoglutarate + Ammonia + NADPH + H+ (R00248, EC 1.4.1.3). Catalysed by glutamate dehydrogenase (NAD(P)+): BALOs_2710.
  L-Glutamate => L-Glutamine. ATP + L-Glutamate + Ammonia <=> ADP + Orthophosphate + L-Glutamine (R00253, EC 6.3.1.2). Catalysed by glutamine synthetase: glnA (BALOs_1810).
  L-Glutamine => Ammonia + L-Glutamate. L-Glutamine + H2O <=> L-Glutamate + Ammonia (R00256, EC 3.5.1.2, 6.3.5.5). Catalysed by glutaminase: glsA (BALOs_2205); carbamoyl-phosphate synthase large subunit: carB (BALOs_1681).
  L-Glutamine => Carbamoyl phosphate. 2 ATP + L-Glutamine + HCO3- + H2O <=> 2 ADP + Orthophosphate + L-Glutamate + Carbamoyl phosphate (R00575, EC 6.3.5.5). Catalysed by carbamoyl-phosphate synthase large subunit: carB.
  L-Glutamine => D-Glucosamine 6-phosphate. L-Glutamine + D-Fructose 6-phosphate <=> L-Glutamate + D-Glucosamine 6-phosphate (R00768, EC 2.6.1.16). Catalysed by glutamine---fructose-6-phosphate transaminase (isomerizing): BALOs_0209.
  (S)-1-Pyrroline-5-carboxylate <=> L-Glutamate. (S)-1-Pyrroline-5-carboxylate + NAD+ + 2 H2O <=> L-Glutamate + NADH + H+ (R00707, EC 1.2.1.88). Catalysed by RHH-type transcriptional regulator, proline utilization regulon repressor / proline dehydrogenase / delta 1-pyrroline-5-carboxylate dehydrogenase: putA (BALOs_1931).
  (S)-1-Pyrroline-5-carboxylate <=> L-Glutamate. (S)-1-Pyrroline-5-carboxylate + NADP+ + 2 H2O <=> L-Glutamate + NADPH + H+ (R00708, EC 1.2.1.88). Catalysed by RHH-type transcriptional regulator, proline utilization regulon repressor / proline dehydrogenase / delta 1-pyrroline-5-carboxylate dehydrogenase: putA.
  Pyruvate => L-Alanine. L-Alanine + NAD+ + H2O <=> Pyruvate + Ammonia + NADH + H+ (R00396, EC 1.4.1.1). Catalysed by alanine dehydrogenase: ald (BALOs_1221).
  L-Aspartate <=> Oxaloacetate. L-Aspartate + 2-Oxoglutarate <=> Oxaloacetate + L-Glutamate (R00355, EC 2.6.1.1). Catalysed by aspartate aminotransferase: aspB (BALOs_2436), aspB (BALOs_2356), aspB (BALOs_0611).
  L-Aspartate => Oxaloacetate. L-Aspartate + H2O + Oxygen <=> Oxaloacetate + Ammonia + Hydrogen peroxide (R00357, EC 1.4.3.16). Catalysed by L-aspartate oxidase: nadB (BALOs_2818).
  L-Asparagine => L-Aspartate. L-Asparagine + H2O <=> L-Aspartate + Ammonia (R00485, EC 3.5.1.1). Catalysed by L-asparaginase: BALOs_1891.
  L-Aspartate <=> L-Asparagine. ATP + L-Aspartate + L-Glutamine + H2O <=> AMP + Diphosphate + L-Asparagine + L-Glutamate (R00578, EC 6.3.5.4). Catalysed by asparagine synthase (glutamine-hydrolysing): BALOs_0014, asnB (BALOs_2341).
  L-Aspartate => N6-(1,2-Dicarboxyethyl)-AMP. GTP + IMP + L-Aspartate <=> GDP + Orthophosphate + N6-(1,2-Dicarboxyethyl)-AMP (R01135, EC 6.3.4.4). Catalysed by adenylosuccinate synthase: BALOs_0403.
  N6-(1,2-Dicarboxyethyl)-AMP => Fumarate. N6-(1,2-Dicarboxyethyl)-AMP <=> Fumarate + AMP (R01083, EC 4.3.2.2). Catalysed by adenylosuccinate lyase: purB (BALOs_2149).
  L-Aspartate => N-Carbamoyl-L-aspartate. Carbamoyl phosphate + L-Aspartate <=> Orthophosphate + N-Carbamoyl-L-aspartate (R01397, EC 2.1.3.2). Catalysed by aspartate carbamoyltransferase catalytic subunit: pyrB (BALOs_1680).

This pathway is Alanine, aspartate and glutamate metabolism - Halobacteriovorax sp. BALOs_7.
KEGG pathway hax00250
Class: Metabolism > Amino acid metabolism
